Spipo5G0031500 targets
Spirodela polyrhiza, PlantRegMap

Method: promoter scan with the factor's binding motif, no further support

Genes with the motif in their promoter (1585):
Spipo0G0004600, Spipo0G0008200, Spipo0G0008800, Spipo0G0010100, Spipo0G0010500, Spipo0G0010700, Spipo0G0013100, Spipo0G0013500, Spipo0G0015500, Spipo0G0016400, Spipo0G0019200, Spipo0G0019300, Spipo0G0019400, Spipo0G0019500, Spipo0G0019600, Spipo0G0020700, Spipo0G0023700, Spipo0G0024500, Spipo0G0026200, Spipo0G0026300, Spipo0G0026400, Spipo0G0027600, Spipo0G0027700, Spipo0G0029400, Spipo0G0030800,
Spipo0G0035700, Spipo0G0035900, Spipo0G0038000, Spipo0G0040000, Spipo0G0040300, Spipo0G0040800, Spipo0G0041700, Spipo0G0043700, Spipo0G0044600, Spipo0G0048800, Spipo0G0049600, Spipo0G0052200, Spipo0G0052500, Spipo0G0053100, Spipo0G0054500, Spipo0G0054900, Spipo0G0055100, Spipo0G0058100, Spipo0G0062100, Spipo0G0063200, Spipo0G0063400, Spipo0G0064000, Spipo0G0064700, Spipo0G0065700, Spipo0G0068400,
Spipo0G0068900, Spipo0G0071300, Spipo0G0071600, Spipo0G0071700, Spipo0G0072100, Spipo0G0075800, Spipo0G0082700, Spipo0G0083400, Spipo0G0083800, Spipo0G0084400, Spipo0G0084900, Spipo0G0085400, Spipo0G0087000, Spipo0G0087100, Spipo0G0087200, Spipo0G0089000, Spipo0G0089600, Spipo0G0089800, Spipo0G0090700, Spipo0G0090800, Spipo0G0091600, Spipo0G0091700, Spipo0G0091800, Spipo0G0093300, Spipo0G0093400,
Spipo0G0093900, Spipo0G0094300, Spipo0G0094400, Spipo0G0094700, Spipo0G0095100, Spipo0G0095200, Spipo0G0095300, Spipo0G0097400, Spipo0G0099800, Spipo0G0105000, Spipo0G0105800, Spipo0G0106100, Spipo0G0106200, Spipo0G0107200, Spipo0G0109500, Spipo0G0110700, Spipo0G0111100, Spipo0G0111200, Spipo0G0112800, Spipo0G0115600, Spipo0G0115800, Spipo0G0116000, Spipo0G0118000, Spipo0G0118600, Spipo0G0118800,
Spipo0G0119300, Spipo0G0120000, Spipo0G0120700, Spipo0G0121900, Spipo0G0122500, Spipo0G0123100, Spipo0G0124200, Spipo0G0124300, Spipo0G0126300, Spipo0G0126800, Spipo0G0132600, Spipo0G0135200, Spipo0G0136900, Spipo0G0137500, Spipo0G0137700, Spipo0G0139500, Spipo0G0141200, Spipo0G0141300, Spipo0G0141700, Spipo0G0142000, Spipo0G0142200, Spipo0G0143600, Spipo0G0144100, Spipo0G0144200, Spipo0G0146300,
Spipo0G0148300, Spipo0G0151100, Spipo0G0156200, Spipo0G0156400, Spipo0G0157700, Spipo0G0157900, Spipo0G0161800, Spipo0G0165600, Spipo0G0166100, Spipo0G0167500, Spipo0G0168400, Spipo0G0170100, Spipo0G0171600, Spipo0G0174900, Spipo0G0175100, Spipo0G0176600, Spipo0G0176700, Spipo0G0177600, Spipo0G0179300, Spipo0G0179600, Spipo0G0180300, Spipo0G0180600, Spipo0G0182400, Spipo0G0183800, Spipo0G0183900,
Spipo0G0184400, Spipo0G0185300, Spipo0G0186600, Spipo0G0188200, Spipo0G0188300, Spipo0G0189100, Spipo0G0189500, Spipo10G0000100, Spipo10G0001700, Spipo10G0002300, Spipo10G0006600, Spipo10G0007700, Spipo10G0008000, Spipo10G0008100, Spipo10G0010200, Spipo10G0010300, Spipo10G0010700, Spipo10G0014200, Spipo10G0015900, Spipo10G0016600, Spipo10G0017600, Spipo10G0018900, Spipo10G0019700, Spipo10G0021700, Spipo10G0023100,
Spipo10G0023200, Spipo10G0024400, Spipo10G0030000, Spipo10G0031600, Spipo10G0032900, Spipo10G0035400, Spipo10G0037200, Spipo10G0037800, Spipo10G0038100, Spipo10G0038900, Spipo10G0039900, Spipo10G0042200, Spipo10G0042900, Spipo10G0044300, Spipo10G0044600, Spipo10G0044700, Spipo10G0045900, Spipo10G0047500, Spipo10G0047700, Spipo10G0048000, Spipo10G0048400, Spipo10G0048700, Spipo10G0048900, Spipo10G0049100, Spipo10G0051100,
Spipo10G0054200, Spipo10G0054300, Spipo10G0056100, Spipo11G0001200, Spipo11G0003100, Spipo11G0003300, Spipo11G0007000, Spipo11G0009300, Spipo11G0009700, Spipo11G0009900, Spipo11G0010900, Spipo11G0013700, Spipo11G0014300, Spipo11G0015500, Spipo11G0018000, Spipo11G0019400, Spipo11G0019500, Spipo11G0020000, Spipo11G0022700, Spipo11G0023200, Spipo11G0024300, Spipo11G0025200, Spipo11G0027300, Spipo11G0027900, Spipo11G0028400,
Spipo11G0030500, Spipo11G0032100, Spipo11G0033200, Spipo11G0033300, Spipo11G0035100, Spipo11G0038000, Spipo11G0038300, Spipo11G0039500, Spipo11G0039900, Spipo11G0042100, Spipo11G0043700, Spipo11G0046300, Spipo11G0048900, Spipo11G0049600, Spipo11G0050500, Spipo11G0050800, Spipo11G0051000, Spipo11G0051200, Spipo11G0051300, Spipo11G0051700, Spipo11G0051800, Spipo11G0051900, Spipo11G0053200, Spipo11G0053900, Spipo11G0055100,
Spipo11G0055600, Spipo11G0057000, Spipo11G0057200, Spipo11G0058900, Spipo11G0059500, Spipo11G0060200, Spipo11G0060500, Spipo11G0061400, Spipo11G0061500, Spipo11G0062300, Spipo11G0063300, Spipo12G0003900, Spipo12G0007100, Spipo12G0008000, Spipo12G0009900, Spipo12G0010700, Spipo12G0011300, Spipo12G0012200, Spipo12G0012400, Spipo12G0012500, Spipo12G0015400, Spipo12G0016300, Spipo12G0016400, Spipo12G0016600, Spipo12G0016900,
Spipo12G0018300, Spipo12G0021100, Spipo12G0022700, Spipo12G0024700, Spipo12G0024800, Spipo12G0025200, Spipo12G0025800, Spipo12G0027500, Spipo12G0030000, Spipo12G0031000, Spipo12G0035800, Spipo12G0037200, Spipo12G0037500, Spipo12G0037600, Spipo12G0038100, Spipo12G0038800, Spipo12G0040200, Spipo12G0040500, Spipo12G0041500, Spipo12G0041600, Spipo12G0042400, Spipo12G0044700, Spipo12G0046100, Spipo12G0046500, Spipo12G0048000,
Spipo12G0048600, Spipo12G0049600, Spipo12G0050500, Spipo12G0050700, Spipo12G0052100, Spipo12G0052200, Spipo12G0054900, Spipo12G0056200, Spipo12G0058700, Spipo12G0059100, Spipo12G0063400, Spipo12G0064000, Spipo12G0064500, Spipo12G0065900, Spipo13G0000700, Spipo13G0002500, Spipo13G0002700, Spipo13G0003900, Spipo13G0004000, Spipo13G0004400, Spipo13G0004500, Spipo13G0007200, Spipo13G0007600, Spipo13G0012300, Spipo13G0012400,
Spipo13G0013300, Spipo13G0013400, Spipo13G0015700, Spipo13G0016800, Spipo13G0019100, Spipo13G0019400, Spipo13G0019800, Spipo13G0019900, Spipo13G0021100, Spipo13G0021300, Spipo13G0022800, Spipo13G0023900, Spipo13G0024600, Spipo13G0025900, Spipo13G0026300, Spipo13G0028100, Spipo13G0028600, Spipo13G0029100, Spipo13G0029600, Spipo13G0029800, Spipo13G0032900, Spipo13G0033900, Spipo13G0034600, Spipo13G0035800, Spipo13G0036100,
Spipo13G0036400, Spipo13G0037800, Spipo13G0039400, Spipo13G0039500, Spipo13G0039900, Spipo13G0040500, Spipo13G0041100, Spipo13G0041200, Spipo13G0041900, Spipo13G0042000, Spipo13G0042300, Spipo13G0049700, Spipo13G0050800, Spipo13G0051200, Spipo13G0051500, Spipo13G0052600, Spipo13G0052700, Spipo14G0001600, Spipo14G0003600, Spipo14G0005400, Spipo14G0009300, Spipo14G0010100, Spipo14G0012700, Spipo14G0013000, Spipo14G0013800,
Spipo14G0016800, Spipo14G0017500, Spipo14G0018500, Spipo14G0018600, Spipo14G0018900, Spipo14G0023200, Spipo14G0025500, Spipo14G0025600, Spipo14G0029000, Spipo14G0029100, Spipo14G0029700, Spipo14G0029900, Spipo14G0030000, Spipo14G0031800, Spipo14G0033200, Spipo14G0034300, Spipo14G0034700, Spipo14G0035400, Spipo14G0037000, Spipo14G0039300, Spipo14G0039900, Spipo14G0041100, Spipo14G0041700, Spipo14G0042900, Spipo14G0043100,
Spipo14G0044100, Spipo14G0045000, Spipo14G0049300, Spipo14G0050400, Spipo14G0050800, Spipo14G0052200, Spipo14G0053800, Spipo14G0053900, Spipo14G0057300, Spipo14G0057700, Spipo14G0057800, Spipo15G0001500, Spipo15G0003400, Spipo15G0005300, Spipo15G0006500, Spipo15G0006900, Spipo15G0007300, Spipo15G0007600, Spipo15G0009100, Spipo15G0009900, Spipo15G0010500, Spipo15G0011900, Spipo15G0014600, Spipo15G0016600, Spipo15G0017600,
Spipo15G0018800, Spipo15G0020400, Spipo15G0022700, Spipo15G0022800, Spipo15G0024000, Spipo15G0024200, Spipo15G0025900, Spipo15G0026600, Spipo15G0029100, Spipo15G0029700, Spipo15G0029800, Spipo15G0030700, Spipo15G0031900, Spipo15G0033700, Spipo15G0033800, Spipo15G0037600, Spipo15G0041800, Spipo15G0042100, Spipo15G0043000, Spipo15G0045100, Spipo15G0045300, Spipo15G0046100, Spipo15G0047000, Spipo15G0047500, Spipo15G0047600,
Spipo15G0048500, Spipo16G0002700, Spipo16G0004600, Spipo16G0007500, Spipo16G0007600, Spipo16G0008600, Spipo16G0009100, Spipo16G0009500, Spipo16G0009700, Spipo16G0010000, Spipo16G0010400, Spipo16G0010800, Spipo16G0011400, Spipo16G0013200, Spipo16G0013300, Spipo16G0014300, Spipo16G0015100, Spipo16G0018100, Spipo16G0018400, Spipo16G0019800, Spipo16G0020900, Spipo16G0021000, Spipo16G0021600, Spipo16G0021800, Spipo16G0022200,
Spipo16G0023100, Spipo16G0024000, Spipo16G0024100, Spipo16G0024500, Spipo16G0024600, Spipo16G0024700, Spipo16G0025500, Spipo16G0028300, Spipo16G0031200, Spipo16G0033700, Spipo16G0034800, Spipo16G0035100, Spipo16G0036500, Spipo16G0042200, Spipo16G0042600, Spipo16G0043400, Spipo16G0045300, Spipo16G0047300, Spipo16G0049100, Spipo16G0051500, Spipo16G0051600, Spipo16G0052300, Spipo16G0053500, Spipo16G0055200, Spipo17G0000700,
Spipo17G0002500, Spipo17G0008500, Spipo17G0009600, Spipo17G0010500, Spipo17G0011100, Spipo17G0013600, Spipo17G0016400, Spipo17G0016500, Spipo17G0016800, Spipo17G0016900, Spipo17G0017000, Spipo17G0017700, Spipo17G0019500, Spipo17G0020000, Spipo17G0021500, Spipo17G0021700, Spipo17G0021800, Spipo17G0023600, Spipo17G0023900, Spipo17G0027200, Spipo17G0028300, Spipo17G0028400, Spipo17G0028600, Spipo17G0028900, Spipo17G0030800,
Spipo17G0036000, Spipo17G0036100, Spipo17G0036700, Spipo17G0037500, Spipo17G0038200, Spipo17G0039600, Spipo17G0039800, Spipo17G0042200, Spipo17G0043300, Spipo17G0044000, Spipo17G0045200, Spipo17G0045700, Spipo17G0046200, Spipo17G0046400, Spipo17G0047400, Spipo17G0048000, Spipo18G0000900, Spipo18G0004800, Spipo18G0006400, Spipo18G0006500, Spipo18G0006800, Spipo18G0007200, Spipo18G0007600, Spipo18G0007800, Spipo18G0008400,
Spipo18G0009300, Spipo18G0010600, Spipo18G0011200, Spipo18G0011600, Spipo18G0012800, Spipo18G0016100, Spipo18G0016400, Spipo18G0018600, Spipo18G0019400, Spipo18G0020600, Spipo18G0022100, Spipo18G0023600, Spipo18G0024200, Spipo18G0024700, Spipo18G0025600, Spipo18G0026200, Spipo18G0027300, Spipo18G0027700, Spipo18G0029900, Spipo18G0033300, Spipo18G0033400, Spipo18G0034200, Spipo18G0034300, Spipo18G0035600, Spipo19G0000600,
Spipo19G0001400, Spipo19G0005100, Spipo19G0005200, Spipo19G0006100, Spipo19G0008100, Spipo19G0008600, Spipo19G0009200, Spipo19G0009300, Spipo19G0009800, Spipo19G0010700, Spipo19G0014500, Spipo19G0014600, Spipo19G0015600, Spipo19G0017400, Spipo19G0019700, Spipo19G0020600, Spipo19G0020700, Spipo19G0020900, Spipo19G0021800, Spipo19G0025800, Spipo19G0026900, Spipo19G0027900, Spipo19G0028600, Spipo19G0030400, Spipo19G0030700,
Spipo19G0032800, Spipo19G0034300, Spipo19G0034600, Spipo19G0035800, Spipo19G0036000, Spipo19G0036500, Spipo19G0038000, Spipo1G0002100, Spipo1G0002900, Spipo1G0003500, Spipo1G0004900, Spipo1G0005600, Spipo1G0007200, Spipo1G0008900, Spipo1G0010700, Spipo1G0011000, Spipo1G0011400, Spipo1G0012700, Spipo1G0013300, Spipo1G0015000, Spipo1G0015400, Spipo1G0015900, Spipo1G0016000, Spipo1G0016100, Spipo1G0017100,
Spipo1G0017200, Spipo1G0018300, Spipo1G0018700, Spipo1G0019100, Spipo1G0019300, Spipo1G0019400, Spipo1G0021500, Spipo1G0023100, Spipo1G0024800, Spipo1G0025400, Spipo1G0027300, Spipo1G0029900, Spipo1G0030000, Spipo1G0036300, Spipo1G0039100, Spipo1G0039800, Spipo1G0040100, Spipo1G0044600, Spipo1G0046000, Spipo1G0049400, Spipo1G0050100, Spipo1G0050200, Spipo1G0052200, Spipo1G0052300, Spipo1G0052400,
Spipo1G0056400, Spipo1G0059700, Spipo1G0062000, Spipo1G0062200, Spipo1G0062300, Spipo1G0062600, Spipo1G0063700, Spipo1G0065000, Spipo1G0065100, Spipo1G0065200, Spipo1G0065900, Spipo1G0068100, Spipo1G0068700, Spipo1G0068800, Spipo1G0069400, Spipo1G0070900, Spipo1G0072800, Spipo1G0073700, Spipo1G0075200, Spipo1G0078800, Spipo1G0079800, Spipo1G0081900, Spipo1G0082300, Spipo1G0082600, Spipo1G0083600,
Spipo1G0084700, Spipo1G0084800, Spipo1G0085800, Spipo1G0086000, Spipo1G0086900, Spipo1G0088200, Spipo1G0089800, Spipo1G0090900, Spipo1G0091100, Spipo1G0091600, Spipo1G0092400, Spipo1G0092500, Spipo1G0092700, Spipo1G0093100, Spipo1G0097600, Spipo1G0098600, Spipo1G0098800, Spipo1G0099000, Spipo1G0099800, Spipo1G0099900, Spipo1G0100000, Spipo1G0102800, Spipo1G0103300, Spipo1G0104600, Spipo1G0105200,
Spipo1G0106500, Spipo1G0106600, Spipo1G0108900, Spipo1G0109900, Spipo1G0111700, Spipo1G0112100, Spipo1G0112700, Spipo1G0114000, Spipo1G0117400, Spipo1G0120900, Spipo1G0121600, Spipo1G0122300, Spipo1G0122900, Spipo1G0123500, Spipo1G0124100, Spipo1G0124200, Spipo1G0126000, Spipo1G0126100, Spipo20G0000200, Spipo20G0001200, Spipo20G0003200, Spipo20G0003500, Spipo20G0006800, Spipo20G0008200, Spipo20G0008800,
Spipo20G0010500, Spipo20G0010800, Spipo20G0011100, Spipo20G0011700, Spipo20G0012500, Spipo20G0012600, Spipo20G0013200, Spipo20G0018600, Spipo20G0021800, Spipo20G0022300, Spipo20G0024400, Spipo20G0025000, Spipo20G0025600, Spipo20G0028100, Spipo20G0028800, Spipo20G0029000, Spipo20G0029800, Spipo20G0031500, Spipo20G0032700, Spipo20G0032800, Spipo20G0036000, Spipo20G0036700, Spipo20G0037500, Spipo21G0000800, Spipo21G0000900,
Spipo21G0001600, Spipo21G0001900, Spipo21G0002300, Spipo21G0006000, Spipo21G0009000, Spipo21G0009500, Spipo21G0010200, Spipo21G0012300, Spipo21G0012600, Spipo21G0015200, Spipo21G0015300, Spipo21G0015700, Spipo21G0018100, Spipo21G0019400, Spipo21G0019500, Spipo21G0019800, Spipo21G0020500, Spipo21G0022700, Spipo21G0024800, Spipo21G0027000, Spipo21G0027400, Spipo21G0028200, Spipo21G0030400, Spipo21G0031500, Spipo21G0033000,
Spipo21G0033800, Spipo21G0034200, Spipo21G0034500, Spipo21G0034700, Spipo21G0035200, Spipo22G0000100, Spipo22G0001800, Spipo22G0002300, Spipo22G0003800, Spipo22G0005100, Spipo22G0008300, Spipo22G0010700, Spipo22G0010900, Spipo22G0012300, Spipo22G0012400, Spipo22G0012500, Spipo22G0012900, Spipo22G0013000, Spipo22G0013200, Spipo22G0013700, Spipo22G0015600, Spipo22G0015700, Spipo22G0016000, Spipo22G0016600, Spipo22G0017600,
Spipo22G0022400, Spipo22G0024500, Spipo22G0025500, Spipo22G0026700, Spipo22G0027700, Spipo22G0027800, Spipo22G0027900, Spipo22G0029200, Spipo22G0030100, Spipo22G0031000, Spipo22G0034500, Spipo22G0034600, Spipo22G0035700, Spipo22G0036400, Spipo22G0036700, Spipo22G0037100, Spipo22G0038600, Spipo22G0040300, Spipo22G0040600, Spipo22G0041200, Spipo22G0042100, Spipo22G0043600, Spipo22G0043700, Spipo23G0000900, Spipo23G0001100,
Spipo23G0001400, Spipo23G0001500, Spipo23G0003900, Spipo23G0004100, Spipo23G0007500, Spipo23G0007600, Spipo23G0009400, Spipo23G0010800, Spipo23G0011500, Spipo23G0014000, Spipo23G0016800, Spipo23G0017300, Spipo23G0017400, Spipo23G0020700, Spipo23G0021200, Spipo23G0021400, Spipo23G0022900, Spipo23G0023100, Spipo23G0024400, Spipo23G0025000, Spipo23G0025100, Spipo23G0026500, Spipo23G0027300, Spipo23G0028200, Spipo23G0029900,
Spipo23G0034000, Spipo23G0034400, Spipo23G0034900, Spipo23G0035400, Spipo23G0035500, Spipo23G0037000, Spipo23G0037300, Spipo23G0038400, Spipo23G0039000, Spipo23G0039300, Spipo23G0039800, Spipo23G0042300, Spipo23G0044200, Spipo23G0044300, Spipo24G0002400, Spipo24G0002900, Spipo24G0003000, Spipo24G0004800, Spipo24G0006200, Spipo24G0007700, Spipo24G0013300, Spipo24G0014000, Spipo24G0014100, Spipo24G0019000, Spipo24G0020200,
Spipo24G0023900, Spipo24G0025000, Spipo24G0027300, Spipo24G0028000, Spipo24G0029600, Spipo24G0030200, Spipo25G0000200, Spipo25G0002400, Spipo25G0003500, Spipo25G0006100, Spipo25G0006500, Spipo25G0007900, Spipo25G0009700, Spipo25G0011000, Spipo25G0013000, Spipo25G0013100, Spipo25G0013500, Spipo25G0014400, Spipo25G0016700, Spipo26G0000700, Spipo26G0007100, Spipo26G0008500, Spipo26G0010100, Spipo26G0013500, Spipo26G0015100,
Spipo26G0015700, Spipo26G0017000, Spipo26G0019900, Spipo26G0022200, Spipo26G0023000, Spipo26G0023100, Spipo26G0025100, Spipo26G0026800, Spipo26G0027200, Spipo26G0028100, Spipo26G0028600, Spipo27G0003800, Spipo27G0005000, Spipo27G0006900, Spipo27G0008400, Spipo27G0008700, Spipo27G0010200, Spipo27G0011500, Spipo27G0012400, Spipo27G0013100, Spipo27G0013200, Spipo27G0014700, Spipo27G0015000, Spipo27G0015100, Spipo27G0017400,
Spipo27G0017500, Spipo27G0019400, Spipo27G0019500, Spipo27G0020300, Spipo27G0021500, Spipo28G0003000, Spipo28G0003900, Spipo28G0004600, Spipo28G0008300, Spipo28G0008700, Spipo28G0009000, Spipo28G0010800, Spipo28G0011100, Spipo28G0011500, Spipo28G0012500, Spipo28G0014000, Spipo28G0014300, Spipo28G0014400, Spipo28G0014800, Spipo28G0014900, Spipo28G0016900, Spipo28G0017600, Spipo28G0020000, Spipo28G0020400, Spipo28G0020600,
Spipo28G0022200, Spipo28G0024100, Spipo28G0024800, Spipo28G0025000, Spipo28G0025100, Spipo29G0001200, Spipo29G0002100, Spipo29G0004800, Spipo29G0007700, Spipo29G0008000, Spipo29G0009200, Spipo29G0009700, Spipo29G0012400, Spipo29G0013100, Spipo29G0013500, Spipo29G0013800, Spipo29G0014100, Spipo29G0014800, Spipo29G0016500, Spipo29G0019500, Spipo29G0019900, Spipo29G0020000, Spipo29G0023900, Spipo29G0024000, Spipo29G0024200,
Spipo29G0025200, Spipo29G0025600, Spipo29G0026000, Spipo29G0026200, Spipo29G0026300, Spipo29G0028900, Spipo2G0005200, Spipo2G0005300, Spipo2G0005500, Spipo2G0008000, Spipo2G0010100, Spipo2G0011000, Spipo2G0011100, Spipo2G0012600, Spipo2G0016300, Spipo2G0019700, Spipo2G0020800, Spipo2G0021300, Spipo2G0021800, Spipo2G0022900, Spipo2G0023000, Spipo2G0024300, Spipo2G0025100, Spipo2G0027700, Spipo2G0029300,
Spipo2G0030800, Spipo2G0030900, Spipo2G0031700, Spipo2G0034800, Spipo2G0035100, Spipo2G0037000, Spipo2G0037600, Spipo2G0038300, Spipo2G0038800, Spipo2G0040100, Spipo2G0042400, Spipo2G0043500, Spipo2G0044600, Spipo2G0045700, Spipo2G0046000, Spipo2G0047800, Spipo2G0048100, Spipo2G0048600, Spipo2G0049000, Spipo2G0049900, Spipo2G0050000, Spipo2G0051200, Spipo2G0055600, Spipo2G0055900, Spipo2G0058400,
Spipo2G0059500, Spipo2G0060200, Spipo2G0061600, Spipo2G0063800, Spipo2G0063900, Spipo2G0064600, Spipo2G0065300, Spipo2G0068000, Spipo2G0069900, Spipo2G0070500, Spipo2G0073300, Spipo2G0074600, Spipo2G0077000, Spipo2G0080600, Spipo2G0082300, Spipo2G0082800, Spipo2G0082900, Spipo2G0083000, Spipo2G0085100, Spipo2G0085900, Spipo2G0088900, Spipo2G0090900, Spipo2G0091000, Spipo2G0091600, Spipo2G0091800,
Spipo2G0095700, Spipo2G0099900, Spipo2G0101400, Spipo2G0102600, Spipo2G0103600, Spipo2G0104100, Spipo2G0107500, Spipo2G0111200, Spipo2G0111800, Spipo2G0112600, Spipo2G0116300, Spipo2G0121100, Spipo2G0121500, Spipo2G0123500, Spipo2G0123800, Spipo2G0124000, Spipo2G0124400, Spipo2G0125300, Spipo2G0125600, Spipo30G0002100, Spipo30G0005000, Spipo30G0006800, Spipo30G0007400, Spipo30G0010800, Spipo30G0013000,
Spipo30G0013900, Spipo30G0015100, Spipo30G0015500, Spipo30G0015800, Spipo31G0000400, Spipo31G0002800, Spipo31G0002900, Spipo31G0004200, Spipo31G0004300, Spipo31G0004700, Spipo31G0004800, Spipo31G0005400, Spipo31G0006400, Spipo31G0007900, Spipo31G0008000, Spipo31G0010400, Spipo31G0010800, Spipo31G0011000, Spipo31G0011100, Spipo31G0011600, Spipo31G0012200, Spipo31G0012300, Spipo31G0012500, Spipo31G0012800, Spipo31G0013300,
Spipo32G0001000, Spipo32G0001100, Spipo32G0001200, Spipo32G0006600, Spipo32G0007300, Spipo32G0010900, Spipo32G0011800, Spipo3G0000500, Spipo3G0003800, Spipo3G0004000, Spipo3G0004100, Spipo3G0006600, Spipo3G0008000, Spipo3G0009200, Spipo3G0009800, Spipo3G0012200, Spipo3G0012800, Spipo3G0015200, Spipo3G0015300, Spipo3G0015800, Spipo3G0017000, Spipo3G0017400, Spipo3G0018000, Spipo3G0020900, Spipo3G0021400,
Spipo3G0024000, Spipo3G0025000, Spipo3G0026000, Spipo3G0026900, Spipo3G0027100, Spipo3G0028800, Spipo3G0029400, Spipo3G0029500, Spipo3G0031700, Spipo3G0032000, Spipo3G0034500, Spipo3G0034600, Spipo3G0035900, Spipo3G0036400, Spipo3G0037900, Spipo3G0038000, Spipo3G0040300, Spipo3G0041100, Spipo3G0041400, Spipo3G0041600, Spipo3G0041900, Spipo3G0042800, Spipo3G0043000, Spipo3G0044700, Spipo3G0045800,
Spipo3G0047700, Spipo3G0048800, Spipo3G0048900, Spipo3G0049600, Spipo3G0050700, Spipo3G0053900, Spipo3G0055700, Spipo3G0056100, Spipo3G0059900, Spipo3G0060700, Spipo3G0061500, Spipo3G0061700, Spipo3G0062200, Spipo3G0065300, Spipo3G0067300, Spipo3G0069900, Spipo3G0070600, Spipo3G0071200, Spipo3G0071600, Spipo3G0075600, Spipo3G0076300, Spipo3G0078400, Spipo3G0078900, Spipo3G0079000, Spipo3G0080300,
Spipo3G0080700, Spipo3G0081300, Spipo3G0081400, Spipo3G0082300, Spipo3G0082600, Spipo3G0083100, Spipo3G0083300, Spipo3G0083700, Spipo3G0085200, Spipo3G0085500, Spipo3G0086500, Spipo3G0087400, Spipo3G0087600, Spipo3G0088400, Spipo3G0088800, Spipo3G0090000, Spipo3G0091300, Spipo3G0093100, Spipo3G0093200, Spipo3G0093300, Spipo3G0096500, Spipo3G0096800, Spipo3G0096900, Spipo3G0099000, Spipo3G0099900,
Spipo3G0100200, Spipo3G0100300, Spipo3G0101100, Spipo3G0102600, Spipo3G0102700, Spipo3G0103000, Spipo3G0103400, Spipo3G0103500, Spipo3G0103900, Spipo3G0108300, Spipo3G0109600, Spipo3G0110300, Spipo3G0113100, Spipo3G0113200, Spipo3G0113500, Spipo4G0001600, Spipo4G0002500, Spipo4G0002600, Spipo4G0003200, Spipo4G0004100, Spipo4G0007100, Spipo4G0007400, Spipo4G0007900, Spipo4G0008100, Spipo4G0008500,
Spipo4G0012400, Spipo4G0013600, Spipo4G0014100, Spipo4G0014300, Spipo4G0014600, Spipo4G0015300, Spipo4G0024400, Spipo4G0028000, Spipo4G0028100, Spipo4G0028600, Spipo4G0028700, Spipo4G0031700, Spipo4G0034800, Spipo4G0036200, Spipo4G0037500, Spipo4G0038100, Spipo4G0039800, Spipo4G0040400, Spipo4G0040900, Spipo4G0043200, Spipo4G0043300, Spipo4G0043400, Spipo4G0044800, Spipo4G0045200, Spipo4G0045600,
Spipo4G0045700, Spipo4G0046700, Spipo4G0046800, Spipo4G0047300, Spipo4G0047700, Spipo4G0048100, Spipo4G0051500, Spipo4G0054900, Spipo4G0055200, Spipo4G0056300, Spipo4G0056400, Spipo4G0056500, Spipo4G0056900, Spipo4G0065300, Spipo4G0067700, Spipo4G0068100, Spipo4G0068300, Spipo4G0070700, Spipo4G0072800, Spipo4G0072900, Spipo4G0075100, Spipo4G0078000, Spipo4G0081500, Spipo4G0082800, Spipo4G0083200,
Spipo4G0085400, Spipo4G0086200, Spipo4G0087200, Spipo4G0087800, Spipo4G0089600, Spipo4G0090800, Spipo4G0091100, Spipo4G0091300, Spipo4G0092800, Spipo4G0102600, Spipo4G0103000, Spipo4G0106900, Spipo4G0107000, Spipo4G0107900, Spipo4G0108200, Spipo4G0108300, Spipo4G0111300, Spipo4G0113700, Spipo5G0002600, Spipo5G0002800, Spipo5G0003700, Spipo5G0004300, Spipo5G0004400, Spipo5G0006500, Spipo5G0006600,
Spipo5G0010000, Spipo5G0010400, Spipo5G0012200, Spipo5G0012500, Spipo5G0012800, Spipo5G0013200, Spipo5G0014800, Spipo5G0014900, Spipo5G0016300, Spipo5G0018300, Spipo5G0018400, Spipo5G0020400, Spipo5G0024100, Spipo5G0025200, Spipo5G0027100, Spipo5G0028100, Spipo5G0029300, Spipo5G0030500, Spipo5G0033600, Spipo5G0036000, Spipo5G0037800, Spipo5G0039500, Spipo5G0045200, Spipo5G0045300, Spipo5G0045400,
Spipo5G0048300, Spipo5G0051700, Spipo5G0051800, Spipo5G0056600, Spipo5G0056800, Spipo5G0057600, Spipo5G0061000, Spipo5G0062800, Spipo5G0063300, Spipo5G0065900, Spipo5G0066000, Spipo5G0067400, Spipo5G0068800, Spipo5G0069600, Spipo5G0070000, Spipo5G0073100, Spipo5G0073700, Spipo5G0074000, Spipo5G0074200, Spipo5G0075000, Spipo6G0007400, Spipo6G0007500, Spipo6G0007800, Spipo6G0009300, Spipo6G0011000,
Spipo6G0013100, Spipo6G0013600, Spipo6G0014200, Spipo6G0015500, Spipo6G0016800, Spipo6G0016900, Spipo6G0017000, Spipo6G0019400, Spipo6G0020000, Spipo6G0020800, Spipo6G0021400, Spipo6G0024700, Spipo6G0027600, Spipo6G0028200, Spipo6G0030900, Spipo6G0031500, Spipo6G0034900, Spipo6G0035000, Spipo6G0037200, Spipo6G0038900, Spipo6G0039000, Spipo6G0039900, Spipo6G0040100, Spipo6G0042100, Spipo6G0044900,
Spipo6G0047100, Spipo6G0047200, Spipo6G0048500, Spipo6G0048700, Spipo6G0049500, Spipo6G0056900, Spipo6G0058600, Spipo6G0062500, Spipo6G0063400, Spipo6G0063800, Spipo6G0065100, Spipo6G0067500, Spipo6G0069400, Spipo6G0069600, Spipo6G0069800, Spipo6G0070100, Spipo6G0070400, Spipo6G0070600, Spipo6G0071300, Spipo6G0074600, Spipo6G0075900, Spipo6G0077200, Spipo7G0000400, Spipo7G0001000, Spipo7G0001700,
Spipo7G0001800, Spipo7G0003900, Spipo7G0006400, Spipo7G0007600, Spipo7G0009100, Spipo7G0009800, Spipo7G0010900, Spipo7G0013400, Spipo7G0014400, Spipo7G0014700, Spipo7G0015200, Spipo7G0017200, Spipo7G0017400, Spipo7G0017600, Spipo7G0018700, Spipo7G0025500, Spipo7G0025700, Spipo7G0025800, Spipo7G0027000, Spipo7G0029500, Spipo7G0031200, Spipo7G0034500, Spipo7G0036200, Spipo7G0037700, Spipo7G0040100,
Spipo7G0040700, Spipo7G0040800, Spipo7G0042400, Spipo7G0045400, Spipo7G0047400, Spipo7G0048500, Spipo7G0050300, Spipo7G0050700, Spipo7G0050800, Spipo7G0052300, Spipo7G0052400, Spipo7G0056100, Spipo7G0056600, Spipo7G0057000, Spipo7G0058300, Spipo7G0059400, Spipo7G0059700, Spipo7G0059800, Spipo7G0061200, Spipo7G0061500, Spipo7G0061800, Spipo7G0062000, Spipo7G0064700, Spipo7G0065000, Spipo7G0066300,
Spipo7G0067700, Spipo7G0068500, Spipo7G0069300, Spipo7G0069600, Spipo8G0005500, Spipo8G0006400, Spipo8G0008300, Spipo8G0008500, Spipo8G0008600, Spipo8G0010600, Spipo8G0012800, Spipo8G0013300, Spipo8G0013900, Spipo8G0014000, Spipo8G0014400, Spipo8G0014500, Spipo8G0015200, Spipo8G0015600, Spipo8G0015700, Spipo8G0017100, Spipo8G0021900, Spipo8G0023000, Spipo8G0024200, Spipo8G0024600, Spipo8G0026600,
Spipo8G0028500, Spipo8G0031100, Spipo8G0031700, Spipo8G0031800, Spipo8G0033600, Spipo8G0036800, Spipo8G0038300, Spipo8G0038400, Spipo8G0038600, Spipo8G0039300, Spipo8G0039800, Spipo8G0040500, Spipo8G0041700, Spipo8G0043400, Spipo8G0043700, Spipo8G0044500, Spipo8G0045900, Spipo8G0046300, Spipo8G0047300, Spipo8G0048200, Spipo8G0049100, Spipo8G0049300, Spipo8G0050100, Spipo8G0056700, Spipo8G0056900,
Spipo8G0057900, Spipo8G0058100, Spipo8G0060100, Spipo8G0062300, Spipo8G0064500, Spipo8G0064700, Spipo8G0065100, Spipo8G0066600, Spipo8G0067500, Spipo8G0067700, Spipo8G0068900, Spipo8G0069800, Spipo8G0070400, Spipo9G0000300, Spipo9G0002100, Spipo9G0004800, Spipo9G0005600, Spipo9G0006200, Spipo9G0006300, Spipo9G0007300, Spipo9G0008800, Spipo9G0008900, Spipo9G0009900, Spipo9G0010000, Spipo9G0010200,
Spipo9G0012300, Spipo9G0012600, Spipo9G0012900, Spipo9G0015600, Spipo9G0016700, Spipo9G0017800, Spipo9G0018100, Spipo9G0018300, Spipo9G0018900, Spipo9G0020500, Spipo9G0020800, Spipo9G0024100, Spipo9G0025200, Spipo9G0026100, Spipo9G0026300, Spipo9G0027000, Spipo9G0027200, Spipo9G0027700, Spipo9G0028300, Spipo9G0028900, Spipo9G0029100, Spipo9G0029200, Spipo9G0029700, Spipo9G0029800, Spipo9G0029900,
Spipo9G0030700, Spipo9G0034000, Spipo9G0034600, Spipo9G0035700, Spipo9G0035800, Spipo9G0037600, Spipo9G0037700, Spipo9G0037800, Spipo9G0037900, Spipo9G0039500, Spipo9G0039600, Spipo9G0040000, Spipo9G0040600, Spipo9G0041300, Spipo9G0042300, Spipo9G0042900, Spipo9G0043300, Spipo9G0045000, Spipo9G0045500, Spipo9G0045900, Spipo9G0048400, Spipo9G0050200, Spipo9G0050900, Spipo9G0053400, Spipo9G0055000,
Spipo9G0060000, Spipo9G0060100, Spipo9G0060400, Spipo9G0061800, Spipo9G0062000, Spipo9G0062400, Spipo9G0064000, Spipo9G0066500, Spipo9G0066700, Spipo9G0066800
